Pentose and glucuronate interconversion in Mucilaginibacter hurinus

Class: Carbohydrate metabolism. Proteins placed by automatic annotation (unreviewed entries).

Member: mannonate dehydratase (EC 4.2.1.8). Genes: DJ568_10440 (A0A367GN42), DJ568_12680 (A0A367GNQ2), uxuA (DJ568_02760, A0A367GUP3)
  D-mannonate = 2-dehydro-3-deoxy-D-gluconate + H2O [RHEA:20097]
Member: glucuronate isomerase (EC 5.3.1.12). Genes: uxaC (DJ568_02755, A0A367GTP9)
  aldehydo-D-galacturonate = keto-D-tagaturonate [RHEA:27702]
  D-glucuronate = D-fructuronate [RHEA:13049]
